# Amino acid metabolism > degradation > gamma-aminobutyrate (GABA)

Organism: Ceratophyllum demersum
Source: MapMan bin assignment (PLAZA 5.0)

Amino acid metabolism > degradation > gamma-aminobutyrate (GABA) > gamma-aminobutyric acid pyruvate transaminase (1):
CDE06G0430

Amino acid metabolism > degradation > gamma-aminobutyrate (GABA) > succinate formation (1):
CDE06G0595

Amino acid metabolism > degradation > gamma-aminobutyrate (GABA) > gamma-hydroxybutyrate formation (2):
- CDE02G0482
- CDE09G1031

Identifier: 4.2.2
Parent bin: Amino acid metabolism > degradation
Child terms with annotated genes: Amino acid metabolism > degradation > gamma-aminobutyrate (GABA) > gamma-aminobutyric acid pyruvate transaminase (1); Amino acid metabolism > degradation > gamma-aminobutyrate (GABA) > succinate formation (1); Amino acid metabolism > degradation > gamma-aminobutyrate (GABA) > gamma-hydroxybutyrate formation (2)
